Organism: Catellicoccus marimammalium M35/04/3. Proteins placed by automatic annotation (unreviewed entries).

Sub-pathway: D-fructose 6-phosphate from N-acetylneuraminate
Step 3 of 5: N-acylglucosamine-6-phosphate 2-epimerase (EC 5.1.3.9). Genes: nanE (C683_0563, K8ZB12)
  an N-acyl-D-glucosamine 6-phosphate = an N-acyl-D-mannosamine 6-phosphate [RHEA:23932]
Step 5 of 5: glucosamine-6-phosphate deaminase (EC 3.5.99.6). Genes: nagB (C683_0351, K8Z9P9)
  alpha-D-glucosamine 6-phosphate + H2O = beta-D-fructose 6-phosphate + NH4(+) [RHEA:12172]

Pathway: N-acetylneuraminate degradation (amino-sugar metabolism) in Catellicoccus marimammalium M35/04/3.
